Organism: Parathermosynechococcus lividus PCC 6715. Proteins placed by automatic annotation (unreviewed entries).

Member: glycine hydroxymethyltransferase (EC 2.1.2.1). Genes: glyA (BRW62_04845, A0A2D2Q101)
  (6R)-5,10-methylene-5,6,7,8-tetrahydrofolate + glycine + H2O = (6S)-5,6,7,8-tetrahydrofolate + L-serine [RHEA:15481]
Member: methylenetetrahydrofolate reductase (NADH) (EC 1.5.1.54); methylenetetrahydrofolate reductase [NAD(P)H] (EC 1.5.1.20). Genes: BRW62_08640 (A0A2D2Q2S7)
  (6S)-5-methyl-5,6,7,8-tetrahydrofolate + NAD(+) = (6R)-5,10-methylene-5,6,7,8-tetrahydrofolate + NADH + H(+) [RHEA:19821]
Member: methylenetetrahydrofolate dehydrogenase (NADP(+)) (EC 1.5.1.5); methenyltetrahydrofolate cyclohydrolase (EC 3.5.4.9). Genes: folD (BRW62_03280, A0A2D2Q0D3)
  (6R)-5,10-methylene-5,6,7,8-tetrahydrofolate + NADP(+) = (6R)-5,10-methenyltetrahydrofolate + NADPH [RHEA:22812]
  (6R)-5,10-methenyltetrahydrofolate + H2O = (6R)-10-formyltetrahydrofolate + H(+) [RHEA:23700]

Pathway: tetrahydrofolate interconversion (one-carbon metabolism) in Parathermosynechococcus lividus PCC 6715.
